External stimuli response > temperature > sensing and signalling > temperature sensor protein (CNGC2)
Dioscorea dumetorum, MapMan bin assignment (PLAZA 5.0)

Identifier: 26.4.1.1
Parent bin: External stimuli response > temperature > sensing and signalling

Genes assigned to this bin (5):
DDU389G0033, DDU095G0008, DDU801G0044, DDU565G0132, DDU791G0041
